L-histidine biosynthesis in Candidatus Deianiraea vastatrix

Class: Amino-acid biosynthesis. Proteins placed by automatic annotation (unreviewed entries).

Sub-pathway: L-histidine from 5-phospho-alpha-D-ribose 1-diphosphate
Step 1 of 9: ATP phosphoribosyltransferase (EC 2.4.2.17). Genes: Deia_00823 (A0A5B8XEE0)
  1-(5-phospho-beta-D-ribosyl)-ATP + diphosphate = 5-phospho-alpha-D-ribose 1-diphosphate + ATP [RHEA:18473]
Step 3 of 9: phosphoribosyl-AMP cyclohydrolase (EC 3.5.4.19); phosphoribosyl-ATP diphosphatase (EC 3.6.1.31). Genes: hisI (Deia_00834, A0A5B8XHT1)
  1-(5-phospho-beta-D-ribosyl)-5'-AMP + H2O = 1-(5-phospho-beta-D-ribosyl)-5-[(5-phospho-beta-D-ribosylamino)methylideneamino]imidazole-4-carboxamide [RHEA:20049]
  1-(5-phospho-beta-D-ribosyl)-ATP + H2O = 1-(5-phospho-beta-D-ribosyl)-5'-AMP + diphosphate + H(+) [RHEA:22828]
Step 4 of 9: 1-(5-phosphoribosyl)-5-[(5-phosphoribosylamino)methylideneamino]imidazole-4-carboxamide isomerase (EC 5.3.1.16). Genes: hisA (Deia_00832, A0A5B8XE48)
  1-(5-phospho-beta-D-ribosyl)-5-[(5-phospho-beta-D-ribosylamino)methylideneamino]imidazole-4-carboxamide = 5-[(5-phospho-1-deoxy-D-ribulos-1-ylimino)methylamino]-1-(5-phospho-beta-D-ribosyl)imidazole-4-carboxamide [RHEA:15469]
Step 5 of 9: imidazole glycerol-phosphate synthase (EC 4.3.2.10). Genes: Deia_00833 (A0A5B8XEE7)
  5-[(5-phospho-1-deoxy-D-ribulos-1-ylimino)methylamino]-1-(5-phospho-beta-D-ribosyl)imidazole-4-carboxamide + L-glutamine = D-erythro-1-(imidazol-4-yl)glycerol 3-phosphate + 5-amino-1-(5-phospho-beta-D-ribosyl)imidazole-4-carboxamide + L-glutamate + H(+) [RHEA:24793]
Step 5 of 9: imidazole glycerol-phosphate synthase (EC 4.3.2.10); glutaminase (EC 3.5.1.2). Genes: Deia_00829 (A0A5B8XF57)
  5-[(5-phospho-1-deoxy-D-ribulos-1-ylimino)methylamino]-1-(5-phospho-beta-D-ribosyl)imidazole-4-carboxamide + L-glutamine = D-erythro-1-(imidazol-4-yl)glycerol 3-phosphate + 5-amino-1-(5-phospho-beta-D-ribosyl)imidazole-4-carboxamide + L-glutamate + H(+) [RHEA:24793]
  L-glutamine + H2O = L-glutamate + NH4(+) [RHEA:15889]
Step 6 of 9: imidazoleglycerol-phosphate dehydratase (EC 4.2.1.19). Genes: hisB (Deia_00826, A0A5B8XEC0)
  D-erythro-1-(imidazol-4-yl)glycerol 3-phosphate = 3-(imidazol-4-yl)-2-oxopropyl phosphate + H2O [RHEA:11040]
